D-glucarate degradation in Comamonas thiooxydans

Class: Carbohydrate acid metabolism. Proteins placed by automatic annotation (unreviewed entries).

Sub-pathway: 2,5-dioxopentanoate from D-glucarate
Step 2 of 2: 5-dehydro-4-deoxyglucarate dehydratase (EC 4.2.1.41). Genes: P608_06635 (A0A096CRY3)
  5-dehydro-4-deoxy-D-glucarate + H(+) = 2,5-dioxopentanoate + CO2 + H2O [RHEA:24608]
